A KEGG organism pathway
Organism: Anopheles stephensi (Asian malaria mosquito) (Eukaryotes > Animals > Insects > Diptera)
Derived from the reference map by orthology, which does not show that the pathway is active here.

Interactions and regulation (reference wiring, genes placed by orthology)
- Key: -> activation, -| inhibition, => induced expression, =| repressed expression, --- binding, -+- dissociation, ..> indirect effect, -/- lost interaction, ... state change.
- vkg/Col4a1/118507730 [COL2A] -> mys
- LanB2 group (LanB2, LanB1, LanA, 118514155 [LAMA1_2], 118517206 [LAMA1_2]) -> mys
- vkg/Col4a1/118507730 [COL2A] -> mys
- LanB2 group -> mys
- LanB2 group -> mys
- Tsp -> mys
- vkg/Col4a1/118507730 [COL2A] -> mys
- vkg/Col4a1/118507730 [COL2A] -> mys
- LanB2 group -> mys
- LanB2 group -> 118507226 [SV2]/118513588 [SV2]
- vkg/Col4a1/118507730 [COL2A] -> mys
- vkg/Col4a1/118507730 [COL2A] -> mys
- LanB2 group -> mys
- LanB2 group -> Dg
- LanB2 group -> mys

Genes
- 118507730: collagen alpha-1(I) chain-like [K19719]
- vkg (118512556): collagen alpha-1(IV) chain [K06237]
- Col4a1 (118512557): collagen alpha-1(IV) chain [K06237]
- 118514155: laminin subunit alpha-1-like isoform X1 [K05637]
- 118517206: laminin subunit alpha-1-like [K05637]
- LanA (118511817): laminin subunit alpha [K06240]
- LanB1 (118506501): laminin subunit beta-1 isoform X1 [K05636]
- LanB2 (118512047): laminin subunit gamma-1 [K05635]
- Tsp (118504539): cartilage oligomeric matrix protein [K04659]
- mys (118504575): integrin beta-PS isoform X1 [K05719]
- 118507226: synaptic vesicle glycoprotein 2B-like [K06258]
- 118513588: synaptic vesicle glycoprotein 2C-like [K06258]
- Dg (118511552): uncharacterized protein LOC118511552 isoform X1 [K06265]

This pathway is ECM-receptor interaction - Anopheles stephensi (Asian malaria mosquito).
KEGG pathway aste04512
Class: Environmental Information Processing > Signaling molecules and interaction

The extracellular matrix (ECM) consists of a complex mixture of structural and functional macromolecules and serves an important role in tissue and organ morphogenesis and in the maintenance of cell and tissue structure and function. Specific interactions between cells and the ECM are mediated by transmembrane molecules, mainly integrins and perhaps also proteoglycans, CD36, or other cell-surface-associated components. These interactions lead to a direct or indirect control of cellular activities such as adhesion, migration, differentiation, proliferation, and apoptosis. In addition, integrins function as mechanoreceptors and provide a force-transmitting physical link between the ECM and the cytoskeleton. Integrins are a family of glycosylated, heterodimeric transmembrane adhesion receptors that consist of noncovalently bound alpha- and beta-subunits.
